Tetrahydrofolate interconversion in Trichuris trichiura

Class: One-carbon metabolism. Proteins placed by automatic annotation (unreviewed entries).

Member: methenyltetrahydrofolate cyclohydrolase (EC 3.5.4.9); formate--tetrahydrofolate ligase (EC 6.3.4.3). Genes: TTRE_0000435101 (A0A077Z6H2)
  (6R)-5,10-methenyltetrahydrofolate + H2O = (6R)-10-formyltetrahydrofolate + H(+) [RHEA:23700]
  (6S)-5,6,7,8-tetrahydrofolate + formate + ATP = (6R)-10-formyltetrahydrofolate + ADP + phosphate [RHEA:20221]
Other members. Genes: TTRE_0000160201 (A0A077Z0T7), TTRE_0000629901 (A0A077ZEP2), TTRE_0000828101 (A0A077ZJM2)
